Organism: Triticum aestivum

Inferred computationally, by protein orthology, from the curated rice pathway; names of forms and residue numbers follow that pathway's proteins.

Steps, following the curated links (steps without a link are placed after those that make their inputs):

1. genistein+dimethylallyl-PP->lupiwighteone+diphosphate
Reaction: genistein + DMAPP -> lupiwighteone + PPi
Takes place in: cytosol
Where:
  DMAPP = prenyl diphosphate
Leads to: step 2, step 3

2. genistein+dimethylallyl-PP->isowighteone+diphosphate
Reaction: genistein + DMAPP -> isowighteone + PPi
Takes place in: cytosol
Leads to: step 3

3. genistein+dimethylallyl-PP->wighteone+diphosphate
Reaction: genistein + DMAPP -> wighteone + PPi
Takes place in: cytosol

4. 2'-hydroxygenistein+dimethylallyl-PP->luteone+diphosphate
Reaction: 2'-hydroxygenistein + DMAPP -> luteone + PPi
Takes place in: cytosol

5. 2'-hydroxygenistein+dimethylallyl-PP->phaseoluteone+diphosphate
Reaction: 2'-hydroxygenistein + DMAPP -> phaseoluteone + PPi
Takes place in: cytosol

These steps make up the pathway: Wighteone and luteone biosynthesis
Plant Reactome R-TAE-1119472; GO: flavonoid phytoalexin biosynthetic process (GO:0009716)

Part of: Secondary metabolism